Pathway: Carotenoid biosynthesis - Mucilaginibacter ginsenosidivorax
KEGG pathway mgk00906
Organism: Mucilaginibacter ginsenosidivorax (Prokaryotes > Bacteria > Bacteroidota > Mucilaginibacter)
Projected from a reference pathway through KEGG orthologs, so not all of it need apply to this organism.
Class: Metabolism > Metabolism of terpenoids and polyketides

Lycopene biosynthesis, geranylgeranyl-PP => lycopene (module M00097, complete in this genome)
1. Geranylgeranyl diphosphate => Prephytoene diphosphate. 2 Geranylgeranyl diphosphate <=> Diphosphate + Prephytoene diphosphate (R02065, EC 2.5.1.32). Catalysed by 15-cis-phytoene synthase: FSB76_27655.
2. Prephytoene diphosphate => 15-cis-Phytoene. Prephytoene diphosphate <=> Diphosphate + 15-cis-Phytoene (R04218, EC 2.5.1.32). Catalysed by 15-cis-phytoene synthase: FSB76_27655.
3. 15-cis-Phytoene => 15,9'-dicis-Phytofluene. Reaction R09653. No gene is listed for this step.
4. 15,9'-dicis-Phytofluene => 9,15,9'-tricis-zeta-Carotene. Reaction R09654. No gene is listed for this step.
5. 9,15,9'-tricis-zeta-Carotene => 9,9'-dicis-zeta-Carotene. Reaction R09655. No gene is listed for this step.
6. 9,9'-dicis-zeta-Carotene => 7,9,9'-tricis-Neurosporene. Reaction R09656. No gene is listed for this step.
7. 7,9,9'-tricis-Neurosporene => 7,9,7',9'-tetracis-Lycopene. Reaction R09658. No gene is listed for this step.
8. 7,9,7',9'-tetracis-Lycopene => Lycopene. Reaction R07512. No gene is listed for this step.
9. From the product of step 2: 15-cis-Phytoene => all-trans-Phytofluene. 15-cis-Phytoene + Acceptor <=> all-trans-Phytofluene + Reduced acceptor (R09692, EC 1.3.99.28, 1.3.99.29, 1.3.99.31). Catalysed by phytoene desaturase: crtI (FSB76_27650).
10. all-trans-Phytofluene => all-trans-zeta-Carotene. all-trans-Phytofluene + Acceptor <=> all-trans-zeta-Carotene + Reduced acceptor (R04787, EC 1.3.99.28, 1.3.99.29, 1.3.99.31). Catalysed by phytoene desaturase: crtI.
11. all-trans-zeta-Carotene => all-trans-Neurosporene. all-trans-zeta-Carotene + Reduced acceptor + Oxygen <=> all-trans-Neurosporene + 2 H2O + Acceptor (R04798, EC 1.3.99.26, 1.3.99.28, 1.3.99.31). Catalysed by phytoene desaturase: crtI.
12. all-trans-Neurosporene => Lycopene. all-trans-Neurosporene + Reduced acceptor + Oxygen <=> Lycopene + Acceptor + 2 H2O (R04800, EC 1.3.99.26, 1.3.99.31). Catalysed by phytoene desaturase: crtI.

Astaxanthin biosynthesis, beta-carotene => astaxanthin (module M01044, complete in this genome)
1. beta-Carotene => Echinenone. beta-Carotene + 2 Reduced acceptor + 2 Oxygen <=> Echinenone + 2 Acceptor + 3 H2O (R05345, EC 1.14.99.63). Catalysed by beta-carotene/zeaxanthin 4-ketolase: FSB76_16670.
2. Echinenone => Canthaxanthin. Echinenone + 2 Reduced acceptor + 2 Oxygen <=> Canthaxanthin + 2 Acceptor + 3 H2O (R07563, EC 1.14.99.63). Catalysed by beta-carotene/zeaxanthin 4-ketolase: FSB76_16670.
3. Canthaxanthin => Phoenicoxanthin. Canthaxanthin + 2 Reduced ferredoxin + H+ + Oxygen <=> Phoenicoxanthin + 2 Oxidized ferredoxin + H2O (R07568, EC 1.14.15.24). Catalysed by beta-carotene 3-hydroxylase: FSB76_27665.
4. Phoenicoxanthin => Astaxanthin. Phoenicoxanthin + 2 Reduced ferredoxin + H+ + Oxygen <=> Astaxanthin + 2 Oxidized ferredoxin + H2O (R07572, EC 1.14.15.24). Catalysed by beta-carotene 3-hydroxylase: FSB76_27665.

Zeaxanthin biosynthesis, lycopene => beta-carotene => zeaxanthin (module M01045, partly present)
1. Lycopene => gamma-Carotene. Reaction R05341. No gene is listed for this step.
2. gamma-Carotene => beta-Carotene. Reaction R03824. No gene is listed for this step.
3. beta-Carotene => beta-Cryptoxanthin. beta-Carotene + 2 Reduced ferredoxin + H+ + Oxygen <=> beta-Cryptoxanthin + 2 Oxidized ferredoxin + H2O (R07558, EC 1.14.15.24). Catalysed by beta-carotene 3-hydroxylase: FSB76_27665.
4. beta-Cryptoxanthin => Zeaxanthin. beta-Cryptoxanthin + 2 Reduced ferredoxin + H+ + Oxygen <=> Zeaxanthin + 2 Oxidized ferredoxin + H2O (R07559, EC 1.14.15.24). Catalysed by beta-carotene 3-hydroxylase: FSB76_27665.

Further reactions
- 4,4'-Diaponeurosporen-4-al => 4,4'-Diaponeurosporenic acid. 4,4'-Diaponeurosporen-4-al + Reduced acceptor + Oxygen <=> 4,4'-Diaponeurosporenic acid + Acceptor + H2O (R09728, EC 1.2.99.-). Catalysed by diapolycopene oxygenase: crtI (FSB76_11385).
- alpha-Carotene => Zeinoxanthin. alpha-Carotene + 2 Reduced ferredoxin + H+ + Oxygen <=> Zeinoxanthin + 2 Oxidized ferredoxin + H2O (R07530, EC 1.14.15.24). Catalysed by beta-carotene 3-hydroxylase: FSB76_27665.
- Prephytoene diphosphate => 15-cis-Phytoene. Prephytoene diphosphate <=> all-trans-Phytoene + Diphosphate (R07270, EC 2.5.1.32). Catalysed by 15-cis-phytoene synthase: FSB76_27655.
- 4,4'-Diaponeurosporene => 4,4'-Diaponeurosporenic acid. 4,4'-Diaponeurosporene + 3 Reduced acceptor + 3 Oxygen <=> 4,4'-Diaponeurosporenic acid + 3 Acceptor + 4 H2O (R07654). Catalysed by diapolycopene oxygenase: crtI.
- 4,4'-Diapolycopene => 4,4'-Diapolycopenedial. 4,4'-Diapolycopene + 4 Reduced acceptor + 4 Oxygen <=> 4,4'-Diapolycopenedial + 4 Acceptor + 6 H2O (R09671, EC 1.14.99.44). Catalysed by diapolycopene oxygenase: crtI.
- (3R,2'S)-Myxol 2'-alpha-L-fucoside => (3S,2'S)-4-Ketomyxol 2'-alpha-L-fucoside. (3R,2'S)-Myxol 2'-alpha-L-fucoside + 2 Reduced acceptor + 2 Oxygen <=> (3S,2'S)-4-Ketomyxol 2'-alpha-L-fucoside + 2 Acceptor + 3 H2O (R07557, EC 1.14.99.64). Catalysed by beta-carotene/zeaxanthin 4-ketolase: FSB76_16670.
- alpha-Cryptoxanthin => Lutein. alpha-Cryptoxanthin + 2 Reduced ferredoxin + H+ + Oxygen <=> Lutein + 2 Oxidized ferredoxin + H2O (R07851, EC 1.14.15.24). Catalysed by beta-carotene 3-hydroxylase: FSB76_27665.
- Echinenone => 3'-Hydroxyechinenone. Echinenone + 2 Reduced ferredoxin + H+ + Oxygen <=> 3'-Hydroxyechinenone + 2 Oxidized ferredoxin + H2O (R07561, EC 1.14.15.24). Catalysed by beta-carotene 3-hydroxylase: FSB76_27665.
- 3'-Hydroxyechinenone => Phoenicoxanthin. 3'-Hydroxyechinenone + 2 Reduced acceptor + 2 Oxygen <=> Phoenicoxanthin + 2 Acceptor + 3 H2O (R07566, EC 1.14.99.64). Catalysed by beta-carotene/zeaxanthin 4-ketolase: FSB76_16670.
- 3'-Hydroxyechinenone => Adonixanthin. 3'-Hydroxyechinenone + 2 Reduced ferredoxin + H+ + Oxygen <=> Adonixanthin + 2 Oxidized ferredoxin + H2O (R07569, EC 1.14.15.24). Catalysed by beta-carotene 3-hydroxylase: FSB76_27665.
- Adonixanthin => Astaxanthin. Adonixanthin + 2 Reduced acceptor + 2 Oxygen <=> Astaxanthin + 2 Acceptor + 3 H2O (R07573, EC 1.14.99.64). Catalysed by beta-carotene/zeaxanthin 4-ketolase: FSB76_16670.
- Echinenone => 3-Hydroxyechinenone. Echinenone + 2 Reduced ferredoxin + H+ + Oxygen <=> 3-Hydroxyechinenone + 2 Oxidized ferredoxin + H2O (R07562, EC 1.14.15.24). Catalysed by beta-carotene 3-hydroxylase: FSB76_27665.
- 3-Hydroxyechinenone => Phoenicoxanthin. 3-Hydroxyechinenone + 2 Reduced acceptor + 2 Oxygen <=> Phoenicoxanthin + 2 Acceptor + 3 H2O (R07567, EC 1.14.99.63). Catalysed by beta-carotene/zeaxanthin 4-ketolase: FSB76_16670.
- 3-Hydroxyechinenone => Adonixanthin. 3-Hydroxyechinenone + 2 Reduced ferredoxin + H+ + Oxygen <=> Adonixanthin + 2 Oxidized ferredoxin + H2O (R07570, EC 1.14.15.24). Catalysed by beta-carotene 3-hydroxylase: FSB76_27665.
- Zeaxanthin => Adonixanthin. Zeaxanthin + 2 Reduced acceptor + 2 Oxygen <=> Adonixanthin + 2 Acceptor + 3 H2O (R07571, EC 1.14.99.64). Catalysed by beta-carotene/zeaxanthin 4-ketolase: FSB76_16670.
- beta-Cryptoxanthin => 3'-Hydroxyechinenone. beta-Cryptoxanthin + 2 Reduced acceptor + 2 Oxygen <=> 3'-Hydroxyechinenone + 2 Acceptor + 3 H2O (R07564, EC 1.14.99.63). Catalysed by beta-carotene/zeaxanthin 4-ketolase: FSB76_16670.
- beta-Cryptoxanthin => 3-Hydroxyechinenone. beta-Cryptoxanthin + 2 Reduced acceptor + 2 Oxygen <=> 3-Hydroxyechinenone + 2 Acceptor + 3 H2O (R07565, EC 1.14.99.64). Catalysed by beta-carotene/zeaxanthin 4-ketolase: FSB76_16670.

Modules complete in this genome
- Lycopene biosynthesis, geranylgeranyl-PP => lycopene (M00097)
- Astaxanthin biosynthesis, beta-carotene => astaxanthin (M01044)
